D-ribose degradation in Rhizobium terricola

Class: Carbohydrate metabolism. Proteins placed by automatic annotation (unreviewed entries).

Sub-pathway: D-ribose 5-phosphate from beta-D-ribopyranose
Step 2 of 2: ribokinase (EC 2.7.1.15). Genes: rbsK (HHL25_13115, A0A7Y0AXA1)
  D-ribose + ATP = D-ribose 5-phosphate + ADP + H(+) [RHEA:13697]
